Glyoxylate cycle in Simiduia agarivorans SA1 = DSM 21679

Class: Carbohydrate metabolism. Proteins placed by automatic annotation (unreviewed entries).

Sub-pathway: (S)-malate from isocitrate
Step 2 of 2: malate synthase (EC 2.3.3.9). Genes: glcB (M5M_03190, K4KFJ7)
  glyoxylate + acetyl-CoA + H2O = (S)-malate + CoA + H(+) [RHEA:18181]
